L-cysteine biosynthesis in Pseudomonas poae

Class: Amino-acid biosynthesis. Proteins placed by automatic annotation (unreviewed entries).

Sub-pathway: L-cysteine from L-serine
Step 2 of 2: cysteine synthase (EC 2.5.1.47). Genes: cysK (CQZ99_11140, A0A2S9ETV0), CQZ99_00285 (A0A2S9EZG4)
  O-acetyl-L-serine + hydrogen sulfide = L-cysteine + acetate [RHEA:14829]
